# Histidine metabolism - Kutzneria sp. CA-103260
KEGG pathway kut00340
Organism: Kutzneria sp. CA-103260 (Prokaryotes > Bacteria > Actinomycetota > Kutzneria)
Genes are placed on KEGG's reference pathway by orthology. The organism may not use every step.
Class: Metabolism > Amino acid metabolism

Histidine biosynthesis, PRPP => histidine (module M00026, complete in this genome):
1) 5-Phospho-alpha-D-ribose 1-diphosphate <=> 1-(5-Phospho-D-ribosyl)-ATP. 1-(5-Phospho-D-ribosyl)-ATP + Diphosphate <=> ATP + 5-Phospho-alpha-D-ribose 1-diphosphate (R01071, EC 2.4.2.17). Catalysed by ATP phosphoribosyltransferase: JJ691_01180, hisG (JJ691_10420).
2) 1-(5-Phospho-D-ribosyl)-ATP => Phosphoribosyl-AMP. 1-(5-Phospho-D-ribosyl)-ATP + H2O <=> Phosphoribosyl-AMP + Diphosphate (R04035, EC 3.6.1.31). Catalysed by phosphoribosyl-ATP pyrophosphohydrolase: hisE (JJ691_10410).
3) Phosphoribosyl-AMP => 5-(5-Phospho-D-ribosylaminoformimino)-1-(5-phosphoribosyl)-imidazole-4-carboxamide. Phosphoribosyl-AMP + H2O <=> 5-(5-Phospho-D-ribosylaminoformimino)-1-(5-phosphoribosyl)-imidazole-4-carboxamide (R04037, EC 3.5.4.19). Catalysed by phosphoribosyl-AMP cyclohydrolase: hisI (JJ691_95480).
4) 5-(5-Phospho-D-ribosylaminoformimino)-1-(5-phosphoribosyl)-imidazole-4-carboxamide <=> N-(5'-Phospho-D-1'-ribulosylformimino)-5-amino-1-(5''-phospho-D-ribosyl)-4-imidazolecarboxamide (R04640, EC 5.3.1.16). Catalysed by phosphoribosyl isomerase A: hisA (JJ691_95410).
5) N-(5'-Phospho-D-1'-ribulosylformimino)-5-amino-1-(5''-phospho-D-ribosyl)-4-imidazolecarboxamide => D-erythro-1-(Imidazol-4-yl)glycerol 3-phosphate. N-(5'-Phospho-D-1'-ribulosylformimino)-5-amino-1-(5''-phospho-D-ribosyl)-4-imidazolecarboxamide + L-Glutamine <=> D-erythro-1-(Imidazol-4-yl)glycerol 3-phosphate + 1-(5'-Phosphoribosyl)-5-amino-4-imidazolecarboxamide + L-Glutamate (R04558, EC 4.3.2.10). Catalysed by imidazole glycerol-phosphate synthase subunit HisF: hisF (JJ691_95460); imidazole glycerol-phosphate synthase subunit HisH: hisH (JJ691_95400).
6) D-erythro-1-(Imidazol-4-yl)glycerol 3-phosphate => 3-(Imidazol-4-yl)-2-oxopropyl phosphate. D-erythro-1-(Imidazol-4-yl)glycerol 3-phosphate <=> 3-(Imidazol-4-yl)-2-oxopropyl phosphate + H2O (R03457, EC 4.2.1.19). Catalysed by imidazoleglycerol-phosphate dehydratase: hisB (JJ691_95310).
7) 3-(Imidazol-4-yl)-2-oxopropyl phosphate <=> L-Histidinol phosphate. L-Histidinol phosphate + 2-Oxoglutarate <=> 3-(Imidazol-4-yl)-2-oxopropyl phosphate + L-Glutamate (R03243, EC 2.6.1.9). Catalysed by histidinol-phosphate aminotransferase: hisC_1 (JJ691_20580), hisC_2 (JJ691_67210), hisC_3 (JJ691_93450), hisC_4 (JJ691_95300).
8) L-Histidinol phosphate => L-Histidinol. L-Histidinol phosphate + H2O <=> L-Histidinol + Orthophosphate (R03013, EC 3.1.3.15). Catalysed by histidinol-phosphatase: suhB_3 (JJ691_86840).
9) L-Histidinol => L-Histidinal. L-Histidinol + NAD+ <=> L-Histidinal + NADH + H+ (R03012, EC 1.1.1.23). Catalysed by histidinol dehydrogenase: hisD (JJ691_95290).
10) L-Histidinal => L-Histidine. L-Histidinal + H2O + NAD+ <=> L-Histidine + NADH + H+ (R01163, EC 1.1.1.23). Catalysed by histidinol dehydrogenase: hisD.

Ergothioneine biosynthesis, bacteria, histidine => ergothioneine (module M01062, complete in this genome):
1) L-Glutamate + L-Cysteine => gamma-L-Glutamyl-L-cysteine. ATP + L-Glutamate + L-Cysteine <=> ADP + Orthophosphate + gamma-L-Glutamyl-L-cysteine (R00894, EC 6.3.2.2). Catalysed by glutamate---cysteine ligase: gshA_3 (JJ691_43100).
2) New starting compound: L-Histidine => Hercynine. L-Histidine + 3 S-Adenosyl-L-methionine + H+ <=> Hercynine + 3 S-Adenosyl-L-homocysteine (R01169, EC 2.1.1.44). Catalysed by L-histidine Nalpha-methyltransferase: egtD (JJ691_43070).
3) gamma-L-Glutamyl-L-cysteine + Hercynine => gamma-L-Glutamyl-S-(hercyn-2-yl)-L-cysteine S-oxide. Hercynine + gamma-L-Glutamyl-L-cysteine + Oxygen <=> gamma-L-Glutamyl-S-(hercyn-2-yl)-L-cysteine S-oxide + H2O (R11013, EC 1.14.99.50). Catalysed by gamma-glutamyl hercynylcysteine S-oxide synthase: egtB (JJ691_43090).
4) gamma-L-Glutamyl-S-(hercyn-2-yl)-L-cysteine S-oxide => S-(Hercyn-2-yl)-L-cysteine S-oxide. gamma-L-Glutamyl-S-(hercyn-2-yl)-L-cysteine S-oxide + H2O <=> S-(Hercyn-2-yl)-L-cysteine S-oxide + L-Glutamate (R11021, EC 3.5.1.118). Catalysed by gamma-glutamyl hercynylcysteine S-oxide hydrolase: egtC (JJ691_43080).
5) S-(Hercyn-2-yl)-L-cysteine S-oxide => Ergothioneine. S-(Hercyn-2-yl)-L-cysteine S-oxide + Reduced acceptor <=> Ergothioneine + Pyruvate + Ammonia + Acceptor (R11023, EC 4.4.1.36). Catalysed by hercynylcysteine S-oxide lyase: JJ691_02660.

Histidine degradation, histidine => N-formiminoglutamate => glutamate (module M00045, partly present):
1) L-Histidine => Urocanate. L-Histidine <=> Urocanate + Ammonia (R01168, EC 4.3.1.3). Catalysed by histidine ammonia-lyase: JJ691_75760, hutH_2 (JJ691_87900).
2) Urocanate => 4-Imidazolone-5-propanoate. 4-Imidazolone-5-propanoate <=> Urocanate + H2O (R02914, EC 4.2.1.49). Catalysed by urocanate hydratase: hutU (JJ691_87910).
3) 4-Imidazolone-5-propanoate => N-Formimino-L-glutamate. 4-Imidazolone-5-propanoate + H2O <=> N-Formimino-L-glutamate (R02288, EC 3.5.2.7). Catalysed by imidazolonepropionase: hutI (JJ691_87940).
4) N-Formimino-L-glutamate => N-Formyl-L-glutamate. Reaction R02286. No gene is listed for this step.
5) N-Formyl-L-glutamate => L-Glutamate. Reaction R00525. No gene is listed for this step.

Further reactions:
  Imidazole-4-acetaldehyde => Imidazole-4-acetate. Imidazole-4-acetaldehyde + NAD+ + H2O <=> Imidazole-4-acetate + NADH + H+ (R04065, EC 1.2.1.3). Catalysed by aldehyde dehydrogenase (NAD+): JJ691_04260, JJ691_05530, JJ691_101960, JJ691_52760, JJ691_65390, JJ691_86200.
  N-Methylhistamine => Methylimidazole acetaldehyde. N-Methylhistamine + H2O + Oxygen <=> Methylimidazole acetaldehyde + Ammonia + Hydrogen peroxide (R04674, EC 1.4.3.4). Catalysed by monoamine oxidase: JJ691_64960.

Modules complete in this genome:
  Histidine biosynthesis, PRPP => histidine (M00026)
  Ergothioneine biosynthesis, bacteria, histidine => ergothioneine (M01062)
